1,4-dihydroxy-2-naphthoate biosynthesis in Aeromicrobium phoceense

Class: Quinol/quinone metabolism. Proteins placed by automatic annotation (unreviewed entries).

Sub-pathway: 1,4-dihydroxy-2-naphthoate from chorismate
Step 2 of 7: 2-succinyl-5-enolpyruvyl-6-hydroxy-3-cyclohexene-1-carboxylic-acid synthase (EC 2.2.1.9). Genes: menD (H1W00_05370, A0A838XLQ0)
  isochorismate + 2-oxoglutarate + H(+) = 5-enolpyruvoyl-6-hydroxy-2-succinyl-cyclohex-3-ene-1-carboxylate + CO2 [RHEA:25593]
Step 4 of 7: o-succinylbenzoate synthase (EC 4.2.1.113). Genes: menC (H1W00_05365, A0A838XDB0)
  (1R,6R)-6-hydroxy-2-succinyl-cyclohexa-2,4-diene-1-carboxylate = 2-succinylbenzoate + H2O [RHEA:10196]
Step 6 of 7: 1,4-dihydroxy-2-naphthoyl-CoA synthase (EC 4.1.3.36). Genes: menB (H1W00_04765, A0A838XLC8)
  2-succinylbenzoyl-CoA + H(+) = 1,4-dihydroxy-2-naphthoyl-CoA + H2O [RHEA:26562]
